EMBL GEMs Arenitalea lutea P7 3 5: Purine and Pyrimidine Biosynthesis
Organism: Arenitalea lutea P7 3 5
23 reactions and 21 genes.
The model file names no subsystems; reactions are grouped by the subsystem or pathway that their identifiers have in BiGG, VMH, KEGG or MetaCyc, so a group may be only a fragment of its pathway.

- L-Aspartate + Carbamoyl phosphate → N-Carbamoyl-L-aspartate + H+ + Phosphate in the cytosol. Aspartate carbamoyltransferase (EC 2.1.3.2), encoded by WP_019386390.1.
- (S)-Dihydroorotate + H2O ⇌ N-Carbamoyl-L-aspartate + H+ in the cytosol. Dihydroorotase (EC 3.5.2.3), encoded by WP_019386067.1 or WP_019386587.1.
- ATP + L-Glutamine + H2O + UTP → ADP + CTP + L-Glutamate + 2 H+ + Phosphate in the cytosol. CTP synthase (glutamine) (EC 6.3.4.2), encoded by WP_019386578.1.
- (S)-Dihydroorotate + Ubiquinone-8 → Orotate + Ubiquinol-8 in the cytosol. Dihydoorotic acid dehydrogenase (quinone8), encoded by WP_019388366.1.
- Orotidine 5'-phosphate + Diphosphate ⇌ Orotate + 5-Phospho-alpha-D-ribose 1-diphosphate in the cytosol. Orotate phosphoribosyltransferase (EC 2.4.2.10), encoded by WP_019387817.1.
- L-Glutamine + H2O + 5-Phospho-alpha-D-ribose 1-diphosphate → L-Glutamate + Diphosphate + 5-Phospho-beta-D-ribosylamine in the cytosol. Glutamine phosphoribosyldiphosphate amidotransferase (EC 2.4.2.14), encoded by WP_019386862.1.
- ATP + Glycine + 5-Phospho-beta-D-ribosylamine ⇌ ADP + N1-(5-Phospho-D-ribosyl)glycinamide + H+ + Phosphate in the cytosol. Phosphoribosylglycinamide synthase (EC 6.3.4.13), encoded by WP_019388023.1.
- 10-Formyltetrahydrofolate + N1-(5-Phospho-D-ribosyl)glycinamide ⇌ N2-Formyl-N1-(5-phospho-D-ribosyl)glycinamide + H+ + 5,6,7,8-Tetrahydrofolate in the cytosol. Phosphoribosylglycinamide formyltransferase (EC 2.1.2.2), encoded by WP_019386859.1.
- ATP + N2-Formyl-N1-(5-phospho-D-ribosyl)glycinamide + L-Glutamine + H2O → ADP + 2-(Formamido)-N1-(5-phospho-D-ribosyl)acetamidine + L-Glutamate + H+ + Phosphate in the cytosol. Phosphoribosylformylglycinamidine synthase (EC 6.3.5.3), encoded by WP_019387087.1.
- ATP + 2-(Formamido)-N1-(5-phospho-D-ribosyl)acetamidine → ADP + 5-amino-1-(5-phospho-D-ribosyl)imidazole + 2 H+ + Phosphate in the cytosol. Phosphoribosylaminoimidazole synthase (EC 6.3.3.1), encoded by WP_019388023.1 or WP_019388082.1.
- 10-Formyltetrahydrofolate + 5-Amino-1-(5-Phospho-D-ribosyl)imidazole-4-carboxamide ⇌ 5-Formamido-1-(5-phospho-D-ribosyl)imidazole-4-carboxamide + 5,6,7,8-Tetrahydrofolate in the cytosol. Phosphoribosylaminoimidazolecarboxamide formyltransferase (EC 2.1.2.3), encoded by WP_019388211.1.
- H2O + IMP ⇌ 5-Formamido-1-(5-phospho-D-ribosyl)imidazole-4-carboxamide in the cytosol. IMP cyclohydrolase (EC 3.5.4.10), encoded by WP_019388211.1.
- (S)-Dihydroorotate + Menaquinone 8 → Menaquinol 8 + Orotate in the cytosol. Dihydroorotic acid (menaquinone-8), encoded by WP_019388366.1.
- H+ + Orotidine 5'-phosphate → CO2 + UMP in the cytosol. Orotidine-5'-phosphate decarboxylase (EC 4.1.1.23), encoded by WP_019388086.1.
- 5-amino-1-(5-phospho-D-ribosyl)imidazole-4-carboxylate + L-Aspartate + ATP → (S)-2-[5-Amino-1-(5-phospho-D-ribosyl)imidazole-4-carboxamido]succinate + ADP + H+ + Phosphate in the cytosol. Phosphoribosylaminoimidazolesuccinocarboxamide synthase (EC 6.3.2.6), encoded by WP_026010007.1.
- (S)-2-[5-Amino-1-(5-phospho-D-ribosyl)imidazole-4-carboxamido]succinate ⇌ 5-Amino-1-(5-Phospho-D-ribosyl)imidazole-4-carboxamide + Fumarate in the cytosol. Adenylosuccinate lyase (EC 4.3.2.2), encoded by WP_019387141.1.
- N6-(1,2-Dicarboxyethyl)-AMP ⇌ AMP + Fumarate in the cytosol. Adenylsuccinate lyase (EC 4.3.2.2), encoded by WP_019387141.1.
- L-Aspartate + GTP + IMP → N6-(1,2-Dicarboxyethyl)-AMP + GDP + 2 H+ + Phosphate in the cytosol. Adenylosuccinate synthase (EC 6.3.4.4), encoded by WP_019388314.1.
- DATP + GMP ⇌ DADP + GDP in the cytosol. Guanylate kinase  GMPdATP (EC 2.7.4.8), encoded by WP_019386818.1.
- GMP + 2 H+ + NADPH → IMP + NADP+ + Ammonium in the cytosol. GMP reductase (EC 1.7.1.7), encoded by WP_019386414.1.
- H2O + IMP + NAD+ → H+ + NADH + Xanthosine 5'-phosphate in the cytosol. IMP dehydrogenase (EC 1.1.1.205), encoded by WP_019387224.1 or WP_019388359.1.
- ATP + Ammonium + Xanthosine 5'-phosphate → AMP + GMP + 2 H+ + Diphosphate in the cytosol. GMP synthase (EC 6.3.5.2), encoded by WP_019388340.1.
- ATP + L-Glutamine + H2O + Xanthosine 5'-phosphate → AMP + L-Glutamate + GMP + 2 H+ + Diphosphate in the cytosol. GMP synthase (EC 6.3.5.2), encoded by WP_019388340.1.